Organism: Dasyornis broadbenti. Proteins placed by automatic annotation (unreviewed entries).

Sub-pathway: GDP-L-fucose from GDP-alpha-D-mannose
Step 1 of 2: GDP-mannose 4,6-dehydratase (EC 4.2.1.47). Genes: Gmds (DASBRO_R11296, A0A7K6I1W4)
  GDP-alpha-D-mannose = GDP-4-dehydro-alpha-D-rhamnose + H2O [RHEA:23820]
Step 2 of 2: GDP-L-fucose synthase (EC 1.1.1.271). Genes: Tsta3 (DASBRO_R10826, A0A7K6HUC2)
  GDP-beta-L-fucose + NADP(+) = GDP-4-dehydro-alpha-D-rhamnose + NADPH + H(+) [RHEA:18885]

Pathway: GDP-L-fucose biosynthesis via de novo pathway (nucleotide-sugar biosynthesis) in Dasyornis broadbenti.
